Organism: Solanum tuberosum
Source: MapMan bin assignment (Mercator4 v7, UniTato)

Genes assigned to this bin (1):
- Soltu.DM.09G028160

MapMan bin: Cell division > cell cycle organisation > cell cycle control > key regulatory protein *(RBR)
Identifier: 12.2.1.4
Parent bin: Cell division > cell cycle organisation > cell cycle control
